Organism: Actinobacillus succinogenes 130Z. Proteins placed by automatic annotation (unreviewed entries).

Member: N-acetylglucosamine kinase (EC 2.7.1.59). Genes: nagK (Asuc_1504, A6VPG5)
  N-acetyl-D-glucosamine + ATP = N-acetyl-D-glucosamine 6-phosphate + ADP + H(+) [RHEA:17417]
Member: anhydro-N-acetylmuramic acid kinase (EC 2.7.1.170). Genes: anmK (Asuc_0258, A6VKZ0)
  1,6-anhydro-N-acetyl-beta-muramate + ATP + H2O = N-acetyl-D-muramate 6-phosphate + ADP + H(+) [RHEA:24952]
Member: UDP-N-acetylmuramate L-alanyl-gamma-D-glutamyl-meso-2,6-diaminoheptanedioate ligase (EC 6.3.2.45). Genes: mpl (Asuc_1074, A6VN93)
  UDP-N-acetyl-alpha-D-muramate + L-alanyl-gamma-D-glutamyl-meso-2,6-diaminopimelate + ATP = UDP-N-acetyl-alpha-D-muramoyl-L-alanyl-gamma-D-glutamyl-meso-2,6-diaminopimelate + ADP + phosphate + H(+) [RHEA:29563]

Pathway: peptidoglycan recycling (cell wall biogenesis) in Actinobacillus succinogenes 130Z.
